Nitrate reduction (assimilation) in Parahaemophilus pittmaniae

Class: Nitrogen metabolism. Proteins placed by automatic annotation (unreviewed entries).

Member: nitrite reductase (cytochrome; ammonia-forming) (EC 1.7.2.2). Genes: nrfA (NCTC13335_00087, A0A377IXL6)
  6 Fe(III)-[cytochrome c] + NH4(+) + 2 H2O = 6 Fe(II)-[cytochrome c] + nitrite + 8 H(+) [RHEA:13089]
